Protoheme biosynthesis in Gordonibacter massiliensis (ex Traore et al. 2017)

Class: Porphyrin-containing compound metabolism. Proteins placed by automatic annotation (unreviewed entries).

Member: coproporphyrin ferrochelatase (EC 4.99.1.9). Genes: hemH (H7313_09400, A0A842JI85)
  Fe-coproporphyrin III + 2 H(+) = coproporphyrin III + Fe(2+) [RHEA:49572]
